A KEGG organism pathway
Organism: Ferrovum myxofaciens (Prokaryotes > Bacteria > Betaproteobacteria > Ferrovum)
Projected from a reference pathway through KEGG orthologs, so not all of it need apply to this organism.

## Reaction sequence 1
1. Glycine => L-Serine. 5,10-Methylenetetrahydrofolate + Glycine + H2O <=> Tetrahydrofolate + L-Serine (R00945, EC 2.1.2.1). Catalysed by glycine hydroxymethyltransferase: HO273_03870.
2. L-Serine => Hydroxypyruvate. L-Serine + Glyoxylate <=> Hydroxypyruvate + Glycine (R00588, EC 2.6.1.45). Catalysed by alanine-glyoxylate transaminase / serine-glyoxylate transaminase / serine-pyruvate transaminase: HO273_03875, HO273_09310.
3. Hydroxypyruvate => D-Glycerate. D-Glycerate + NAD+ <=> Hydroxypyruvate + NADH + H+ (R01388, EC 1.1.1.29). Catalysed by glycerate dehydrogenase: HO273_03880.
4. D-Glycerate => 2-Phospho-D-glycerate. D-Glycerate + ATP <=> 2-Phospho-D-glycerate + ADP (R08572, EC 2.7.1.165). Catalysed by glycerate 2-kinase: HO273_03865.
5. 2-Phospho-D-glycerate <=> Phosphoenolpyruvate. 2-Phospho-D-glycerate <=> Phosphoenolpyruvate + H2O (R00658, EC 4.2.1.11). Catalysed by enolase 1/2/3: eno (HO273_06325).
6. Phosphoenolpyruvate => Oxaloacetate. Orthophosphate + Oxaloacetate <=> H2O + Phosphoenolpyruvate + CO2 (R00345, EC 4.1.1.31). Catalysed by phosphoenolpyruvate carboxylase: ppc (HO273_08185).
7. Oxaloacetate => (S)-Malate. (S)-Malate + NAD+ <=> Oxaloacetate + NADH + H+ (R00342, EC 1.1.1.37). Catalysed by malate dehydrogenase: HO273_02575.
8. (S)-Malate => L-Malyl-CoA. ATP + (S)-Malate + CoA <=> ADP + Orthophosphate + L-Malyl-CoA (R01256, EC 6.2.1.9). Catalysed by malate-CoA ligase subunit alpha: sucD (HO273_03890); malate-CoA ligase subunit beta: HO273_03885.
9. L-Malyl-CoA => Glyoxylate. L-Malyl-CoA <=> Acetyl-CoA + Glyoxylate (R00473, EC 4.1.3.24). Catalysed by malyl-CoA/(S)-citramalyl-CoA lyase: HO273_03895.
10. Glyoxylate => Glycine. Reaction R00588 (HO273_03875, HO273_09310), as in step 2 of reaction sequence 1.

## Reaction sequence 2 (genes listed for only part of it)
1. D-Ribulose 5-phosphate + Formaldehyde => D-arabino-Hex-3-ulose 6-phosphate. Reaction R05338. No gene is listed for this step.
2. D-arabino-Hex-3-ulose 6-phosphate => D-Fructose 6-phosphate. Reaction R05339. No gene is listed for this step.
3. D-Fructose 6-phosphate => D-Fructose 1,6-bisphosphate. ATP + D-Fructose 6-phosphate <=> ADP + D-Fructose 1,6-bisphosphate (R00756, EC 2.7.1.11). Catalysed by ATP-dependent phosphofructokinase / diphosphate-dependent phosphofructokinase: HO273_01105.
4. D-Fructose 1,6-bisphosphate <=> D-Glyceraldehyde 3-phosphate. D-Fructose 1,6-bisphosphate <=> Glycerone phosphate + D-Glyceraldehyde 3-phosphate (R01068, EC 4.1.2.13). Catalysed by fructose-bisphosphate aldolase, class I: HO273_03140; fructose-bisphosphate aldolase, class II: HO273_06380.

## Further reactions
- Acetate <=> Acetyl phosphate. ATP + Acetate <=> ADP + Acetyl phosphate (R00315, EC 2.7.2.1). Catalysed by acetate kinase: HO273_03465.
- Acetyl phosphate <=> Acetyl-CoA. Acetyl-CoA + Orthophosphate <=> CoA + Acetyl phosphate (R00230, EC 2.3.1.8). Catalysed by phosphate acetyltransferase: HO273_03115.
- Acetate <=> Acetyl-CoA. ATP + Acetate + CoA <=> AMP + Diphosphate + Acetyl-CoA (R00235, EC 6.2.1.1). Catalysed by acetyl-CoA synthetase: acs (HO273_10315).
- (2R)-3-Sulfolactate => 3-Sulfopyruvate. (2R)-3-Sulfolactate + NAD+ <=> 3-Sulfopyruvate + NADH + H+ (R07136, EC 1.1.1.37). Catalysed by malate dehydrogenase: HO273_02575.
- D-Fructose 1,6-bisphosphate => D-Fructose 6-phosphate. D-Fructose 1,6-bisphosphate + H2O <=> D-Fructose 6-phosphate + Orthophosphate (R00762, EC 3.1.3.11). Catalysed by fructose-1,6-bisphosphatase I / sedoheptulose-1,7-bisphosphatase: HO273_06395.
- 3-Phosphonooxypyruvate => O-Phospho-L-serine. O-Phospho-L-serine + 2-Oxoglutarate <=> 3-Phosphonooxypyruvate + L-Glutamate (R04173, EC 2.6.1.52). Catalysed by phosphoserine aminotransferase: serC (HO273_02655).
- L-Serine => 5,10-Methylenetetrahydromethanopterin. L-Serine + 5,6,7,8-Tetrahydromethanopterin <=> 5,10-Methylenetetrahydromethanopterin + Glycine + H2O (R09099, EC 2.1.2.1). Catalysed by glycine hydroxymethyltransferase: HO273_03870.
- 5,10-Methylenetetrahydromethanopterin => 5,10-Methenyltetrahydromethanopterin. 5,10-Methylenetetrahydromethanopterin + NADP+ <=> 5,10-Methenyltetrahydromethanopterin + NADPH (R08059, EC 1.5.1.-). Catalysed by methylenetetrahydrofolate/methylenetetrahydromethanopterin dehydrogenase (NADP+): HO273_02495.
- 2-Phospho-D-glycerate <=> 3-Phospho-D-glycerate (R01518, EC 5.4.2.11). Catalysed by 2,3-bisphosphoglycerate-dependent phosphoglycerate mutase: gpmA (HO273_12375).
- Acetyl-CoA => Pyruvate. 2 Reduced ferredoxin + Acetyl-CoA + CO2 + 2 H+ <=> 2 Oxidized ferredoxin + Pyruvate + CoA (R01196, EC 1.2.7.1). Catalysed by pyruvate ferredoxin oxidoreductase alpha subunit: HO273_03075; pyruvate ferredoxin oxidoreductase beta subunit: HO273_03070; pyruvate ferredoxin oxidoreductase gamma subunit: HO273_03080.
- Pyruvate => Phosphoenolpyruvate. ATP + Pyruvate + H2O <=> AMP + Phosphoenolpyruvate + Orthophosphate (R00199, EC 2.7.9.2). Catalysed by pyruvate, water dikinase: HO273_00170.

## Compounds on the reference map, across all species
CO2; Pyruvate; Acetyl-CoA; Acetate; Oxaloacetate; Glycine; Glyoxylate; Formate; L-Serine; Formaldehyde; Phosphoenolpyruvate; L-Tyrosine; D-Fructose 6-phosphate; Tetrahydrofolate; Glycerone phosphate; D-Glyceraldehyde 3-phosphate; Methanol; 5,10-Methylenetetrahydrofolate; (S)-Malate; Hydroxypyruvate; Glycerone; 3-Phospho-D-glycerate; D-Ribulose 5-phosphate; Methylamine; Acetyl phosphate; D-Xylulose 5-phosphate; CO; D-Glycerate; 2-Oxoadipate; D-Fructose 1,6-bisphosphate; Tyramine; Dimethylamine; Trimethylamine; Sulfoacetaldehyde; 2-Phospho-D-glycerate; Methanofuran; Coenzyme F420; Formylmethanofuran; O-Phospho-L-serine; S-Formylglutathione; N-Methyl-L-glutamate; Reduced coenzyme F420; Trimethylamine N-oxide; 5,6,7,8-Tetrahydromethanopterin; 5-Formyl-5,6,7,8-tetrahydromethanopterin; Methane; 3-Phosphonooxypyruvate; Coenzyme M; 2-(Methylthio)ethanesulfonate; 5,10-Methenyltetrahydromethanopterin; L-Malyl-CoA; 5,10-Methylenetetrahydromethanopterin; 5-Methyl-5,6,7,8-tetrahydromethanopterin; Coenzyme B; 5-Amino-6-(1-D-ribitylamino)uracil; Coenzyme M 7-mercaptoheptanoylthreonine-phosphate heterodisulfide; 3-Sulfopyruvate; D-arabino-Hex-3-ulose 6-phosphate; (2R)-O-Phospho-3-sulfolactate; (2R)-3-Sulfolactate; S-(Hydroxymethyl)glutathione; (R)-(Homo)2-citrate; 2-Oxopimelate; 2-Oxosuberate; 7-Oxoheptanoic acid; 7-Mercaptoheptanoic acid; 7-Mercaptoheptanoylthreonine; (-)-threo-Iso(homo)2-citrate; (R)-(Homo)3-citrate; (-)-threo-Iso(homo)3-citrate; 5-Methyl-H4SPT; Tetrahydrosarcinapterin; Coenzyme F420-3; Coenzyme F420-1; Coenzyme F420-0; 7,8-Didemethyl-8-hydroxy-5-deazariboflavin; (2S)-Lactyl-2-diphospho-5'-guanosine; (2S)-2-Phospholactate; cis-(Homo)2-aconitate; cis-(Homo)3-aconitate; gamma-Glutamyltyramine; (5-Formylfuran-3-yl)methyl phosphate; [5-(Aminomethyl)furan-3-yl]methyl phosphate; [5-(Aminomethyl)furan-3-yl]methyl diphosphate; (4-{4-[2-(gamma-L-Glutamylamino)ethyl]phenoxymethyl}furan-2-yl)methanamine; 5-Amino-5-(4-hydroxybenzyl)-6-(D-ribitylimino)-5,6-dihydrouracil; Dehydro coenzyme F420-0; Enolpyruvoyl-2-diphospho-5'-guanosine

The pathway described above: Methane metabolism - Ferrovum myxofaciens
KEGG pathway fmy00680
Class: Metabolism > Energy metabolism

Methane is metabolized principally by methanotrophs and methanogens in the global carbon cycle. Methanotrophs consume methane as the only source of carbon, while methanogens produce methane as a metabolic byproduct. Methylotrophs, which are microorganisms that can obtain energy for growth by oxidizing one-carbon compounds, such as methanol and methane, are situated between methanotrophs and methanogens. Methanogens can obtain energy for growth by converting a limited number of substrates to methane under anaerobic conditions. Three types of methanogenic pathways are known: CO2 to methane, methanol to methane, and acetate to methane. Methanogens use 2-mercaptoethanesulfonate (CoM; coenzyme M) as the terminal methyl carrier in methanogenesis and have four enzymes for CoM biosynthesis. Coenzyme B-Coenzyme M heterodisulfide reductase (Hdr), requiring for the final reaction steps of methanogenic pathway, is divided into two types: cytoplasmic HdrABC in most methanogens and membrane-bound HdrED in Methanosarcina species. In methanotrophs and methyltrophs methane is oxidized to form formaldehyde, which is at the diverging point for further oxidation to CO2 for energy source and assimilation for biosynthesis. There are three pathways that convert formaldehyde to C2 or C3 compounds: serine pathway, ribulose monophosphate pathway, and xylulose monophosphate pathway. The first two pathways are found in prokaryotes and the third is found in yeast. As a special case of methylotrophs, various amines can be used as carbon sources in trimethylamine metabolism.

## Modules complete in this genome
- Formaldehyde assimilation, serine pathway (M00346)

## Related pathways
- Glycolysis / Gluconeogenesis; Pentose phosphate pathway; Glycine, serine and threonine metabolism; Lysine biosynthesis; Glyoxylate and dicarboxylate metabolism; Other carbon fixation pathways; Riboflavin metabolism; Folate biosynthesis; Nitrogen metabolism; Sulfur metabolism
